One subsystem of EMBL GEMs Thalassospira profundimaris WP0211, a genome-scale metabolic model of Thalassospira profundimaris WP0211: 14 reactions and 12 genes.
The model file names no subsystems; reactions are grouped by the subsystem or pathway that their identifiers have in BiGG, VMH, KEGG or MetaCyc, so a group may be only a fragment of its pathway.

1. Folate reductase, EC 1.5.1.3
   Nicotinamide adenine dinucleotide phosphate - reduced + Folate → 7,8-Dihydrofolate + Nicotinamide adenine dinucleotide phosphate  (cytosol)
   Genes: WP_008892061.1

2. Glycolaldehyde dehydrogenase, EC 1.2.1.21
   Glycolaldehyde + H2O + Nicotinamide adenine dinucleotide → Glycolate + 2 H+ + Nicotinamide adenine dinucleotide - reduced  (cytosol)
   Genes: WP_008889216.1

3. 2-amino-4-hydroxy-6-hydroxymethyldihydropteridine diphosphokinase
   ATP + 2 Amino 4 hydroxy 6 hydroxymethyl 7 8 dihydropteridine → AMP + H+ + 2 Amino 4 hydroxy 6 hydroxymethyl 7 8 dihydropteridine diphosphate  (cytosol)
   Genes: WP_008891151.1

4. Dihydropteroate synthase, EC 2.5.1.15
   4-Aminobenzoate + 2 Amino 4 hydroxy 6 hydroxymethyl 7 8 dihydropteridine diphosphate → Dihydropteroate + Diphosphate  (cytosol)
   Genes: WP_008891386.1

5. Methylenetetrahydrofolate dehydrogenase (NADP), EC 1.5.1.5
   5,10-Methylenetetrahydrofolate + Nicotinamide adenine dinucleotide phosphate ⇌ 5,10-Methenyltetrahydrofolate + Nicotinamide adenine dinucleotide phosphate - reduced  (cytosol)
   Genes: WP_008889793.1

6. Methenyltetrahydrofolate cyclohydrolase, EC 3.5.4.9
   H2O + 5,10-Methenyltetrahydrofolate ⇌ 10-Formyltetrahydrofolate + H+  (cytosol)
   Genes: WP_008889793.1

7. Formyltetrahydrofolate deformylase, EC 3.5.1.10
   10-Formyltetrahydrofolate + H2O → Formate + H+ + 5,6,7,8-Tetrahydrofolate  (cytosol)
   Genes: WP_008889668.1 or WP_008892009.1

8. Tetrahydrofolate aminomethyltransferase, EC 2.1.2.10
   H2O + 5,10-Methenyltetrahydrofolate → 5-Formyltetrahydrofolate + H+  (cytosol)
   Genes: WP_008891110.1

9. Aminomethyltransferase, EC 2.1.2.10
   5-Formyltetrahydrofolate + H+ → H2O + 5,10-Methenyltetrahydrofolate  (cytosol)
   Genes: WP_008892098.1

10. 5 formethyltetrahydrofolate cyclo ligase, EC 6.3.3.2
   5-Formyltetrahydrofolate + ATP → ADP + 5,10-Methenyltetrahydrofolate + Phosphate  (cytosol)
   Genes: WP_008892098.1

11. Methylenetetrahydrofolate dehydrogenase  NAD, EC 1.5.1.15
   5,10-Methylenetetrahydrofolate + Nicotinamide adenine dinucleotide → 5,10-Methenyltetrahydrofolate + Nicotinamide adenine dinucleotide - reduced  (cytosol)
   Genes: WP_008891943.1

12. 5,10-methylenetetrahydrofolate reductase (NADH), EC 1.5.1.20
   2 H+ + 5,10-Methylenetetrahydrofolate + Nicotinamide adenine dinucleotide - reduced → 5-Methyltetrahydrofolate + Nicotinamide adenine dinucleotide  (cytosol)
   Genes: WP_051007595.1

13. 5,10-methylenetetrahydrofolate reductase (NADH), EC 1.5.1.20
   H+ + 5,10-Methylenetetrahydrofolate + Nicotinamide adenine dinucleotide - reduced → 5-Methyltetrahydrofolate + Nicotinamide adenine dinucleotide  (cytosol)
   Genes: WP_051007595.1

14. 5 10 methylenetetrahydrofolatereductase  NADPH, EC 1.5.1.20
   2 H+ + 5,10-Methylenetetrahydrofolate + Nicotinamide adenine dinucleotide phosphate - reduced → 5-Methyltetrahydrofolate + Nicotinamide adenine dinucleotide phosphate  (cytosol)
   Genes: WP_008891238.1

Genes: WP_008891386.1, WP_008892061.1, WP_008892098.1, WP_008889668.1, WP_008892009.1, WP_008889216.1, WP_008891151.1, WP_008889793.1, WP_008891943.1, WP_051007595.1, WP_008891238.1, WP_008891110.1

Subsystem: Folate Metabolism